Organism: Gordonia otitidis NBRC 100426. Proteins placed by automatic annotation (unreviewed entries).

Member: assimilatory sulfite reductase (ferredoxin) (EC 1.8.7.1). Genes: GOOTI_248_00130 (H5TU10), nirB (GOOTI_248_00190, H5TU16)
  hydrogen sulfide + 6 oxidized [2Fe-2S]-[ferredoxin] + 3 H2O = sulfite + 6 reduced [2Fe-2S]-[ferredoxin] + 7 H(+) [RHEA:23132]

Pathway: nitrate reduction (assimilation) (nitrogen metabolism) in Gordonia otitidis NBRC 100426.
